mRNA Splicing

Organism: Caenorhabditis elegans
Source: Reactome R-CEL-72172; GO: RNA splicing (GO:0008380)

Inferred computationally, by protein orthology, from the curated human pathway; names of forms and residue numbers follow that pathway's proteins.

Part of: Processing of Capped Intron-Containing Pre-mRNA
Sub-pathways:
- U12 Dependent Splicing
- pre-mRNA splicing

Evidence (PubMed): 12226669

Genes (sub-pathways included) (167): A0A3P6MY32, C16C10.4, C46F11.4, C47E8.4, F37A4.2, R05D3.8, T23G11.4, Y57G11A.5, Y66D12A.8, ZK616.1, acin-1, aly-3, ama-1, bcas-2, bud-13, bud-31, cacn-1, casc-3, ccdc-12, ccdc-55, cdc-5L, cey-1, cey-2, cey-3, cey-4, ctnb-1, cwc-15, cyn-1, cyn-10, cyn-11, cyn-12, cyn-15, cyn-16, cyn-4, ddx-15, ddx-23, ddx-35, ddx-46, dib-1, eftu-2, eif-4A3, emb-4, fust-1, gad-1, gkow-1, gpch-1, gtf-2F1, gtf-2F2, gut-2, hel-1, hrpa-1, hrpf-1, hrpf-2, hrpk-1, hrpl-1, hrpr-1, hrpu-1, isy-1, let-504, let-858, lsm-3, lsm-4, lsm-5, lsm-6, lsm-7, lsm-8, mag-1, mfap-1, mog-1, mog-2, mog-3, mog-4, mog-5, mtr-4, ncbp-1, ncbp-2, pes-4, phf-5, plrg-1, pmlr-1, pnn-1, pqbp-1.1, prcc-1, prp-17, prp-18, prp-19, prp-21, prp-3, prp-31, prp-38, prp-4, prp-6, prp-8, prp-9, ptb-1, rbm-17, rbm-22, rbm-42, rbm-5, rbmx-2, repo-1, rha-1, rnf-113, rnp-2, rnp-3, rnp-4, rnp-5, rnp-6, rpb-10, rpb-11, rpb-12, rpb-2, rpb-3, rpb-4, rpb-5, rpb-6, rpb-7, rpb-8, rpb-9, rsp-2, rsp-3, rsp-4, rsp-5, rsp-6, rsp-7, rsp-8, rsr-1, sacy-1, sap-140, sap-49, sde-2, sel-13, sftb-1, sftb-2, sig-7, skp-1, sluh-7, smg-4, smu-1, smu-2, snr-1, snr-2, snr-3, snr-4, snr-5, snr-6, snr-7, snrp-200, snrp-40.1, snu-13, snu-23, sqd-1, srrt-1, syf-1, syf-2, syf-3, tag-65, tass-1, tcer-1, teg-4, tofu-2, uaf-1, uaf-2, ubl-5, wbp-11, wbp-4, yju-2